Pcarneum (Penicillium-GEMs): [2Fe-2S] iron-sulfur cluster biosynthesis
Organism: Penicillium carneum
4 reactions and 5 genes.
The model file names no subsystems; reactions are grouped by the subsystem or pathway that their identifiers have in BiGG, VMH, KEGG or MetaCyc, so a group may be only a fragment of its pathway.

1. no name ENZRXN-21596 (RXN-14387)
   2 Fe3+ + a [cysteine desulfurase]-(S-sulfanyl)2-[disordered-form scaffold protein] complex → a [cysteine desulfurase]-[scaffold protein-(2Fe-2S)] complex  (CCO-CYTOSOL)
   Genes: PcarLCP05634S0850-2g09946

2. no name ENZRXN-23145 (RXN-15881)
   an [L-cysteine desulfurase] + L-cysteine → an S-sulfanyl-[L-cysteine desulfurase] + L-alanine  (CCO-CYTOSOL)
   Genes: PcarLCP05634S0802-1g09718

3. no name ENZRXN-21616 (RXN-14390)
   a [chaperone-ATP]-[co-chaperone]-[scaffold protein-(2Fe-2S)] complex + an apo-iron-sulfur protein → a [chaperone-ADP]-[disordered-form scaffold protein] complex + phosphate + an [Fe-S cluster biosynthesis co-chaperone] + an [2Fe-2S] cluster protein  (CCO-CYTOSOL)
   Genes: PcarLCP05634S0010-2g00391 or PcarLCP05634S1352-4g11660

4. no name ENZRXN-21617 (RXN-14391)
   a [chaperone-ADP]-[disordered-form scaffold protein] complex + ATP → ADP + a [disordered-form [Fe-S] cluster scaffold protein] + an [Fe-S cluster biosynthesis chaperone]-ATP  (CCO-CYTOSOL)
   Genes: PcarLCP05634S0028-3g00990 or PcarLCP05634S1352-4g11660